Molybdopterin biosynthesis in Amycolatopsis sulphurea

Class: Cofactor biosynthesis. Proteins placed by automatic annotation (unreviewed entries).

Member: molybdopterin molybdotransferase (EC 2.10.1.1). Genes: ATK36_4080 (A0A2A9FDZ2), ATK36_4272 (A0A2A9FEZ5)
  adenylyl-molybdopterin + molybdate = Mo-molybdopterin + AMP + H(+) [RHEA:35047]
Member: GTP 3',8-cyclase (EC 4.1.99.22). Genes: moaA (ATK36_4118, A0A2A9FEZ9)
  GTP + AH2 + S-adenosyl-L-methionine = (8S)-3',8-cyclo-7,8-dihydroguanosine 5'-triphosphate + 5'-deoxyadenosine + L-methionine + A + H(+) [RHEA:49576]
Member: cyclic pyranopterin monophosphate synthase (EC 4.6.1.17). Genes: moaC (ATK36_4113, A0A2A9FCA2)
  (8S)-3',8-cyclo-7,8-dihydroguanosine 5'-triphosphate = cyclic pyranopterin phosphate + diphosphate [RHEA:49580]
Other members. Genes: ATK36_4115 (A0A2A9FDY6)
